# Bacterial invasion of epithelial cells - Camelus ferus (Wild Bactrian camel)
KEGG pathway cfr05100
Organism: Camelus ferus (Wild Bactrian camel) (Eukaryotes > Animals > Mammals > Artiodactyla)
Derived from the reference map by orthology, which does not show that the pathway is active here.
Class: Human Diseases > Infectious disease: bacterial

Interactions and regulation (reference wiring, genes placed by orthology)
* Key: -> activation, -| inhibition, => induced expression, =| repressed expression, --- binding, -+- dissociation, ..> indirect effect, -/- lost interaction, ... state change.
* 102518832 [CDH1] -> CTNNB1
* CTNNB1 is linked to CTNNA2/CTNNA1/CTNNA3 and ARHGAP10 (relation type not given)
* ARHGAP10 -> ACTB group (ACTB, ACTG1, 102509393 [ACTB_G1], 102516333 [ACTB_G1], 116660822 [ACTB_G1])
* CBL ubiquitinates 102504138 [MET]
* 102504138 [MET] phosphorylates GAB1
* GAB1 -> PIK3R2 group (PIK3R2, PIK3R1, PIK3CD, PIK3CB, PIK3CA, 102505690 [PIK3R1_2_3]); CRK/CRKL
* PIK3R2 group -> CDC42
* CDC42 -> WASL
* WASL -> ACTR2 group (ACTR2, ACTR3B, ACTR3, ARPC5, ARPC5L, ARPC4, ARPC3, ARPC1A, ARPC1B, ARPC2, 102509395 [ARPC5])
* ACTR2 group -> ACTB group
* CRK/CRKL -> DOCK1
* DOCK1 -> RAC1
* RAC1 -> WASF1/WASF2
* WASF1/WASF2 -> ACTR2 group
* SRC -> CTTN/HCLS1
* CTTN/HCLS1 -> DNM1/DNM3/DNM2
* FN1 -> ITGA5/ITGB1
* ITGA5/ITGB1 -> ILK
* ILK phosphorylates PXN
* PXN -> ACTB group
* BCAR1 phosphorylates PXN
* ARHGEF26 -> RHOG/102517651 [RHOG]/102520088 [RHOG]
* RHOG/102517651 [RHOG]/102520088 [RHOG] -> ELMO1/ELMO2/ELMO3
* ELMO1/ELMO2/ELMO3 -> DOCK1
* RHOA -> ACTB group
* VCL -> ACTB group

Genes
* PIK3CD (102518643): LOW QUALITY PROTEIN: phosphatidylinositol 4,5-bisphosphate 3-kinase catalytic subunit delta isoform [K00922; EC 2.7.1.153]
* PIK3CB (102519994): phosphatidylinositol 4,5-bisphosphate 3-kinase catalytic subunit beta isoform [K00922; EC 2.7.1.153]
* PIK3CA (102523502): phosphatidylinositol 4,5-bisphosphate 3-kinase catalytic subunit alpha isoform [K00922; EC 2.7.1.153]
* DNM1 (102504580): dynamin-1 isoform X1 [K01528; EC 3.6.5.5]
* DNM3 (102522953): dynamin-3 isoform X1 [K01528; EC 3.6.5.5]
* CTNNB1 (102508568): catenin beta-1 [K02105]
* 102505690: phosphoinositide-3-kinase regulatory subunit alpha/beta/delta [K02649]
* PIK3R2 (102513205): phosphatidylinositol 3-kinase regulatory subunit beta isoform X1 [K02649]
* PIK3R1 (102520923): phosphatidylinositol 3-kinase regulatory subunit alpha isoform X2 [K02649]
* RAC1 (102516893): ras-related C3 botulinum toxin substrate 1 isoform X1 [K04392]
* CDC42 (102514486): cell division control protein 42 homolog isoform X1 [K04393]
* CRK (102511476): adapter molecule crk isoform X1 [K04438]
* CRKL (102516584): crk-like protein [K04438]
* RHOA (102507993): transforming protein RhoA [K04513]
* CLTA (102520377): clathrin light chain A isoform X5 [K04644]
* CLTB (102517125): clathrin light chain B isoform X1 [K04645]
* CLTC (102514980): clathrin heavy chain 1 isoform X2 [K04646]
* CBL (102504124): E3 ubiquitin-protein ligase CBL [K04707; EC 2.3.2.27]
* 102504138: hepatocyte growth factor receptor isoform X3 [K05099; EC 2.7.10.1]
* 102518832: cadherin-1 isoform X2 [K05689]
* CTNNA2 (102513909): catenin alpha-2 isoform X3 [K05691]
* CTNNA1 (102519547): catenin alpha-1 [K05691]
* CTNNA3 (102520395): catenin alpha-3 isoform X1 [K05691]
* 102509393: actin, cytoplasmic 1 [K05692]
* ACTB (102514032): actin, cytoplasmic 1 [K05692]
* 102516333: LOW QUALITY PROTEIN: actin, clone 302 [K05692]
* ACTG1 (102519581): actin, cytoplasmic 2 [K05692]
* 116660822: actin, cytoplasmic 1-like isoform X1 [K05692]
* VCL (102522415): vinculin isoform X1 [K05700]
* SRC (102520048): proto-oncogene tyrosine-protein kinase Src isoform X1 [K05704; EC 2.7.10.2]
* FN1 (102518759): fibronectin isoform X1 [K05717]
* ITGB1 (102509512): integrin beta-1 isoform X1 [K05719]
* BCAR1 (102522119): breast cancer anti-estrogen resistance protein 1 isoform X1 [K05726]
* WASF2 (102519425): wiskott-Aldrich syndrome protein family member 2 [K05748]
* WASF1 (102510461): WAS protein family, member 1 [K05753]
* 102509395: actin related protein 2/3 complex, subunit 5 [K05754]
* ARPC5 (102511602): actin-related protein 2/3 complex subunit 5 [K05754]
* ARPC5L (102517144): actin-related protein 2/3 complex subunit 5-like protein [K05754]
* ARPC4 (102515804): actin-related protein 2/3 complex subunit 4 [K05755]
* ARPC3 (102506971): actin-related protein 2/3 complex subunit 3 [K05756]
* ARPC1A (102514488): actin-related protein 2/3 complex subunit 1A [K05757]
* ARPC1B (102516801): actin-related protein 2/3 complex subunit 1B [K05757]
* ARPC2 (102513102): actin-related protein 2/3 complex subunit 2 [K05758]
* PXN (102517844): paxillin isoform X1 [K05760]
* CTTN (102519035): src substrate cortactin isoform X1 [K06106]
* HCLS1 (102523443): hematopoietic lineage cell-specific protein [K06106]
* ILK (102511818): integrin-linked protein kinase isoform X1 [K06272; EC 2.7.11.1]
* CAV1 (102503556): caveolin-1 isoform X3 [K06278]
* SHC1 (102524489): SHC-transforming protein 1 isoform X1 [K06279]
* ITGA5 (102507691): integrin alpha-5 [K06484]
* RHOG (102512999): rho-related GTP-binding protein RhoG [K07863]
* 102517651: rho-related GTP-binding protein RhoG [K07863]
* 102520088: rho-related GTP-binding protein RhoG [K07863]
* GAB1 (102512457): GRB2-associated-binding protein 1 isoform X1 [K09593]
* ELMO1 (102523792): engulfment and cell motility protein 1 isoform X3 [K12366]
* CAV2 (102524490): caveolin-2 isoform X1 [K12958]
* CAV3 (102509085): caveolin-3 [K12959]
* DOCK1 (102514294): LOW QUALITY PROTEIN: dedicator of cytokinesis protein 1 [K13708]
* MAD2L2 (102505683): mitotic spindle assembly checkpoint protein MAD2B [K13728]
* ARHGAP10 (102519773): Rho GTPase-activating protein 10 [K13736]
* SEPTIN1 (102512604): septin 1 [K13737]
* CD2AP (102511589): CD2-associated protein isoform X1 [K13738]
* ARHGEF26 (102520694): Rho guanine nucleotide exchange factor 26 [K13744]
* SEPTIN3 (102511911): neuronal-specific septin-3 isoform X1 [K16938]
* SEPTIN9 (102515133): septin-9 isoform X1 [K16938]
* SEPTIN12 (102521700): LOW QUALITY PROTEIN: septin-12 [K16938]
* SEPTIN11 (102512556): septin-11 isoform X1 [K16939]
* SEPTIN6 (102513094): septin-6 isoform X1 [K16939]
* SEPTIN8 (102516006): septin-8 isoform X1 [K16939]
* SEPTIN2 (102516281): septin-2 [K16942]
* ACTR2 (102507886): actin-related protein 2 [K17260]
* SHC2 (102506382): SHC-transforming protein 2 isoform X1 [K17447]
* SHC3 (102508169): SHC-transforming protein 3 [K17448]
* SHC4 (102517753): SHC-transforming protein 4 [K17449]
* ACTR3B (102506683): LOW QUALITY PROTEIN: actin-related protein 3B [K18584]
* ACTR3 (102517791): actin-related protein 3 [K18584]
* ELMO2 (102511400): engulfment and cell motility protein 2 isoform X1 [K18985]
* ELMO3 (102507325): engulfment and cell motility protein 3 [K19241]
* DNM2 (102505802): dynamin-2 isoform X1 [K23484; EC 3.6.5.5]
* WASL (102504610): neural Wiskott-Aldrich syndrome protein isoform X1 [K23612]
